Acarbose and validamycin biosynthesis - Pseudomonas eucalypticola
KEGG pathway pez00525
Organism: Pseudomonas eucalypticola (Prokaryotes > Bacteria > other Gammaproteobacteria > Pseudomonas)
Genes are placed on KEGG's reference pathway by orthology. The organism may not use every step.
Class: Metabolism > Biosynthesis of other secondary metabolites

Reactions
- alpha-D-Sedoheptulopyranose 7-phosphate => 2-epi-5-epi-Valiolone. alpha-D-Sedoheptulopyranose 7-phosphate <=> 2-epi-5-epi-Valiolone + Orthophosphate (R10937, EC 4.2.3.152). Catalysed by 2-epi-5-epi-valiolone synthase: HWQ56_09190.
- 2-epi-5-epi-Valiolone => 2-epi-5-epi-Valiolone 7-phosphate. ATP + 2-epi-5-epi-Valiolone <=> ADP + 2-epi-5-epi-Valiolone 7-phosphate (R11185, EC 2.7.1.188). Catalysed by 2-epi-5-epi-valiolone 7-kinase: HWQ56_09185.
- 5-epi-Valiolone 7-phosphate => 5-epi-Valiolol 7-phosphate. 5-epi-Valiolone 7-phosphate + NADH + H+ <=> 5-epi-Valiolol 7-phosphate + NAD+ (R11243, EC 1.1.1.-). Catalysed by 2-epi-valiolone-7-phosphate 1-reductase: HWQ56_09180.
- D-Glucose 1-phosphate => dTDP-glucose. dTTP + D-Glucose 1-phosphate <=> Diphosphate + dTDP-glucose (R02328, EC 2.7.7.24). Catalysed by glucose-1-phosphate thymidylyltransferase: rfbA (HWQ56_01725).
- dTDP-glucose => dTDP-4-oxo-6-deoxy-D-glucose. dTDP-glucose <=> dTDP-4-oxo-6-deoxy-D-glucose + H2O (R06513, EC 4.2.1.46). Catalysed by dTDP-glucose 4,6-dehydratase: rfbB (HWQ56_01730).

Compounds on the reference map, across all species
D-Glucose 1-phosphate; dTDP-glucose; dTDP-4-amino-4,6-dideoxy-D-glucose; Acarbose; dTDP-4-oxo-6-deoxy-D-glucose; Validamycin A; 2-epi-5-epi-Valiolone; 2-epi-5-epi-Valiolone 7-phosphate; 5-epi-Valiolone 7-phosphate; 5-epi-Valiolone; 2-Keto-5-epi-valiolone; Valienone; Valienone 7-phosphate; Salbostatin; Cetoniacytone A; Validoxylamine A; alpha-D-Sedoheptulopyranose 7-phosphate; Acarbose 7IV-phosphate; 5-epi-Valiolol 7-phosphate; 1-epi-Valienol 7-phosphate; 1,7-Diphospho-1-epi-valienol; NDP-1-epi-valienol 7-phosphate; dTDP-acarviose-7-phosphate; 1-epi-Valienol 1-phosphate; NDP-1-epi-valienol; Salbostatin 6'-phosphate; Validamine 7-phosphate; Validone 7-phosphate; Validoxylamine A 7'-phosphate; 2-Amino-5-epi-valiolone; 2-Aminovalienone; Cetoniacytone B; Validamycin B; Valienol 1-phosphate; GDP-valienol; Valienol 7-phosphate

Related pathways
- Pentose phosphate pathway; Amino sugar and nucleotide sugar metabolism
